Malonyl-CoA biosynthesis in Calditerrivibrio nitroreducens DSM 19672

Class: Lipid metabolism. Proteins placed by automatic annotation (unreviewed entries).

Sub-pathway: malonyl-CoA from acetyl-CoA
Step 1 of 1: biotin carboxylase (EC 6.3.4.14). Genes: Calni_0565 (E4TFL0), Calni_0235 (E4TJI6)
  N(6)-biotinyl-L-lysyl-[protein] + hydrogencarbonate + ATP = N(6)-carboxybiotinyl-L-lysyl-[protein] + ADP + phosphate + H(+) [RHEA:13501]
Step 1 of 1: acetyl-CoA carboxytransferase (EC 2.1.3.15). Genes: accA (Calni_1067, E4TI62), accD (Calni_0050, E4TIE1)
  N(6)-carboxybiotinyl-L-lysyl-[protein] + acetyl-CoA = N(6)-biotinyl-L-lysyl-[protein] + malonyl-CoA [RHEA:54728]
